Organism: Ananas comosus
Source: MapMan bin assignment (PLAZA 5.0)

P24 GPI-anchor complex (7):
- Aco001672
- Aco004165
- LOC109706943 (transmembrane emp24 domain-containing protein p24delta4-like)
- LOC109710959 (transmembrane emp24 domain-containing protein p24beta2)
- LOC109711205 (transmembrane emp24 domain-containing protein p24delta3-like)
- LOC109721836 (transmembrane emp24 domain-containing protein p24beta3-like)
- LOC109722664 (transmembrane emp24 domain-containing protein p24beta3-like)

Membrane (3):
Aco023461, LOC109725622, Aco023462

MapMan bin: Vesicle trafficking > ER export trafficking > protein cargo receptor activities
Identifier: 22.1.2
Parent bin: Vesicle trafficking > ER export trafficking
Child terms with annotated genes: Vesicle trafficking > ER export trafficking > protein cargo receptor activities > P24 GPI-anchor protein cargo receptor complex (7); Vesicle trafficking > ER export trafficking > protein cargo receptor activities > membrane protein cargo receptor (CNIH) (3)
